# beta-Lactam resistance - Paraburkholderia dioscoreae
KEGG pathway pdio01501
Organism: Paraburkholderia dioscoreae (Prokaryotes > Bacteria > Betaproteobacteria > Paraburkholderia)
The steps and any description are KEGG's general ones. This genome's genes are matched to them by orthology.
Class: Human Diseases > Drug resistance: antimicrobial

[Interactions and regulation (reference wiring, genes placed by orthology)]
- UDPMurNAc(oyl-L-Ala-D-gamma-Glu-L-Lys-D-Ala-D-Ala) inhibits ampR.
- ampR represses expression of ampC.
- PDMSB3_0232 [ompU] group (PDMSB3_0232 [ompU], PDMSB3_1510.1 [ompU], PDMSB3_2957 [ompU], PDMSB3_3331.1 [ompU]) activates beta-Lactam antibiotics.
- beta-Lactam antibiotics inhibits mrcA/PDMSB3_2133 [mrcA], mrdA, penA/ftsI and the complex of acrF group (acrF, bepE, acrB, PDMSB3_0158 [acrB], PDMSB3_0248.1 [acrB], PDMSB3_1057.1 [acrB], PDMSB3_1712.1 [acrB]) + acrA group (acrA, PDMSB3_0157 [acrA], PDMSB3_0247.1 [acrA], PDMSB3_1058.1 [acrA], PDMSB3_1713.1 [acrA], PDMSB3_1876.1 [acrA], PDMSB3_2841.1 [acrA]) + oprM group (oprM, fusA, PDMSB3_0993.1 [tolC], PDMSB3_2118 [tolC], PDMSB3_2656.1 [tolC], PDMSB3_0156 [oprM], PDMSB3_0246.1 [oprM], PDMSB3_0698.1 [oprM], PDMSB3_1147.1 [oprM], PDMSB3_1697 [oprM], PDMSB3_1714.1 [oprM], PDMSB3_2839.1 [oprM], PDMSB3_2950.1 [oprM], PDMSB3_4351 [oprM]).
- beta-Lactam antibiotics indirectly activates PDMSB3_0131 [ampG] and oppA group (oppA, oppB, oppC, oppD, oppF).
- oppA group indirectly activates nagZ.
- PDMSB3_0131 [ampG] indirectly activates nagZ.
- nagZ indirectly inhibits ampR.
- ampC inhibits beta-Lactam antibiotics.

[Genes]
- PDMSB3_0232: Outer membrane protein (Porin) [K08720]
- PDMSB3_1510.1: Outer membrane protein (porin) [K08720]
- PDMSB3_2957: Outer membrane protein (Porin) [K08720]
- PDMSB3_3331.1: Outer membrane protein (Porin) [K08720]
- PDMSB3_0131: conserved membrane protein of unknown function [K08218]
- nagZ (PDMSB3_3199): Beta-hexosaminidase [K01207; EC 3.2.1.52]
- ampR (PDMSB3_2939.1): HTH-type transcriptional activator AmpR [K17850]
- ampC (PDMSB3_1489.1): Beta-lactamase [K01467; EC 3.5.2.6]
- oppA (PDMSB3_2630.1): oligopeptide transporter subunit; periplasmic-binding component of ABC superfamily [K15580]
- oppB (PDMSB3_2631.1): oligopeptide transporter subunit; membrane component of ABC superfamily [K15581]
- oppC (PDMSB3_2632.1): oligopeptide transporter subunit; membrane component of ABC superfamily [K15582]
- oppD (PDMSB3_2633.1): oligopeptide transporter subunit; ATP-binding component of ABC superfamily [K15583]
- oppF (PDMSB3_2634.1): oligopeptide transporter subunit; ATP-binding component of ABC superfamily [K10823]
- PDMSB3_0157: RND family efflux transporter, MFP subunit [K03585]
- PDMSB3_0247.1: RND family efflux transporter, MFP subunit [K03585]
- PDMSB3_1058.1: putative Co/Zn/Cd efflux system membrane fusion protein [K03585]
- PDMSB3_1713.1: RND family efflux transporter, MFP subunit [K03585]
- PDMSB3_1876.1: RND family efflux transporter, MFP subunit [K03585]
- PDMSB3_2841.1: RND family efflux transporter, MFP subunit [K03585]
- acrA (PDMSB3_3661): multidrug efflux system [K03585]
- PDMSB3_0158: Cation/multidrug efflux pump [K18138]
- PDMSB3_0248.1: Cation/multidrug efflux pump [K18138]
- PDMSB3_1057.1: Cation/multidrug efflux pump [K18138]
- PDMSB3_1712.1: Cation/multidrug efflux pump [K18138]
- acrF (PDMSB3_1875.1): multidrug efflux system protein [K18138]
- bepE (PDMSB3_2840.1): Efflux pump membrane transporter BepE [K18138]
- acrB (PDMSB3_3660): multidrug efflux system protein [K18138]
- PDMSB3_0156: Efflux transporter, outer membrane factor lipoprotein, NodT family [K18139]
- PDMSB3_0246.1: Efflux transporter, outer membrane factor lipoprotein, NodT family [K18139]
- PDMSB3_0698.1: Efflux transporter, outer membrane factor lipoprotein, NodT family [K18139]
- oprM (PDMSB3_0754.1): Outer membrane protein OprM [K18139]
- PDMSB3_1147.1: Efflux transporter, outer membrane factor lipoprotein, NodT family [K18139]
- PDMSB3_1697: Efflux transporter, outer membrane factor lipoprotein, NodT family [K18139]
- PDMSB3_1714.1: Heavy metal RND efflux outer membrane protein, CzcC family [K18139]
- oprM (PDMSB3_1874.1): Outer membrane protein OprM [K18139]
- PDMSB3_2839.1: Efflux transporter, outer membrane factor lipoprotein, NodT family [K18139]
- PDMSB3_2950.1: Efflux transporter, outer membrane factor lipoprotein, NodT family [K18139]
- fusA (PDMSB3_3084): Fusaric acid resistance protein FusA [K18139]
- oprM (PDMSB3_3659): Outer membrane protein OprM [K18139]
- PDMSB3_4351: Efflux transporter, outer membrane factor lipoprotein, NodT family [K18139]
- PDMSB3_0993.1: Protein CyaE [K12340]
- PDMSB3_2118: Protein CyaE [K12340]
- PDMSB3_2656.1: Type I secretion outer membrane protein, TolC family [K12340]
- PDMSB3_2133: Membrane carboxypeptidase/penicillin-binding protein [K05366; EC 2.4.99.28, 3.4.16.4]
- mrcA (PDMSB3_2390): Penicillin-insensitive transglycosylase / Penicillin-sensitive transpeptidase [K05366; EC 2.4.99.28, 3.4.16.4]
- mrcA (PDMSB3_4039): Penicillin-insensitive transglycosylase / Penicillin-sensitive transpeptidase [K05366; EC 2.4.99.28, 3.4.16.4]
- mrdA (PDMSB3_0120): Peptidoglycan D,D-transpeptidase MrdA [K05515; EC 3.4.16.4]
- penA (PDMSB3_0862.1): putative peptidoglycan D,D-transpeptidase PenA [K03587; EC 3.4.16.4]
- ftsI (PDMSB3_3896): transpeptidase involved in septal peptidoglycan synthesis (penicillin-binding protein 3) [K03587; EC 3.4.16.4]
